Heme O biosynthesis in Ruegeria halocynthiae

Class: Porphyrin-containing compound metabolism. Proteins placed by automatic annotation (unreviewed entries).

Sub-pathway: heme O from protoheme
Step 1 of 1: heme o synthase (EC 2.5.1.141). Genes: ctaB (SAMN05444358_10126, A0A1H2R3M4)
  heme b + (2E,6E)-farnesyl diphosphate + H2O = Fe(II)-heme o + diphosphate [RHEA:28070]
